Tricarboxylic acid cycle in Cephalotus follicularis

Class: Carbohydrate metabolism. Proteins placed by automatic annotation (unreviewed entries).

Sub-pathway: succinate from succinyl-CoA (ligase route)
Step 1 of 1: succinate--CoA ligase (ADP-forming) (EC 6.2.1.5). Genes: CFOL_v3_14773 (A0A1Q3BTJ6), CFOL_v3_15751 (A0A1Q3BWU2)
  succinate + ATP + CoA = succinyl-CoA + ADP + phosphate [RHEA:17661]

Sub-pathway: fumarate from succinate (eukaryal route)
Step 1 of 1: succinate dehydrogenase (EC 1.3.5.1). Genes: CFOL_v3_12277 (A0A1Q3BLN8), CFOL_v3_31683 (A0A1Q3D726)
  a quinone + succinate = fumarate + a quinol [RHEA:40523]

Not placed at a step:
Other members. Genes: CFOL_v3_24288 (A0A1Q3CL79)
